L-isoleucine biosynthesis in Leptospira noumeaensis

Class: Amino-acid biosynthesis. Proteins placed by automatic annotation (unreviewed entries).

Sub-pathway: 2-oxobutanoate from L-threonine
Step 1 of 1: threonine ammonia-lyase (EC 4.3.1.19). Genes: ilvA (EHQ24_04100, A0A4R9IG17)
  L-threonine = 2-oxobutanoate + NH4(+) [RHEA:22108]

Sub-pathway: L-isoleucine from 2-oxobutanoate
Step 1 of 4: acetolactate synthase (EC 2.2.1.6). Genes: ilvB (EHQ24_01050, A0A4R9IH98), ilvN (EHQ24_01055, A0A4R9IIL5)
  2 pyruvate + H(+) = (2S)-2-acetolactate + CO2 [RHEA:25249]
Step 2 of 4: ketol-acid reductoisomerase (NADP(+)) (EC 1.1.1.86); ketol-acid reductoisomerase [NAD(P)(+)] (EC 1.1.1.383). Genes: ilvC (EHQ24_14785, A0A4R9I9M4)
  (2R)-2,3-dihydroxy-3-methylbutanoate + NADP(+) = (2S)-2-acetolactate + NADPH + H(+) [RHEA:22068]
  (2R,3R)-2,3-dihydroxy-3-methylpentanoate + NADP(+) = (S)-2-ethyl-2-hydroxy-3-oxobutanoate + NADPH + H(+) [RHEA:13493]
Step 3 of 4: dihydroxy-acid dehydratase (EC 4.2.1.9). Genes: ilvD (EHQ24_10685, A0A4R9I7P1)
  (2R)-2,3-dihydroxy-3-methylbutanoate = 3-methyl-2-oxobutanoate + H2O [RHEA:24809]
  (2R,3R)-2,3-dihydroxy-3-methylpentanoate = (S)-3-methyl-2-oxopentanoate + H2O [RHEA:27694]
Step 4 of 4: branched-chain-amino-acid transaminase (EC 2.6.1.42). Genes: ilvE (EHQ24_11345, A0A4R9I6Y6)
  L-isoleucine + 2-oxoglutarate = (S)-3-methyl-2-oxopentanoate + L-glutamate [RHEA:24801]
  L-leucine + 2-oxoglutarate = 4-methyl-2-oxopentanoate + L-glutamate [RHEA:18321]
  L-valine + 2-oxoglutarate = 3-methyl-2-oxobutanoate + L-glutamate [RHEA:24813]
